PpGpp biosynthesis in Falseniella ignava CCUG 37419

Class: Purine metabolism. Proteins placed by automatic annotation (unreviewed entries).

Sub-pathway: ppGpp from GTP
Step 1 of 2: GTP diphosphokinase (EC 2.7.6.5). Genes: HMPREF9707_00759 (K1LQ74)
  GTP + ATP = guanosine 3'-diphosphate 5'-triphosphate + AMP [RHEA:22088]

Not placed at a step:
Other members. Genes: HMPREF9707_01499 (K1LGP0)
